phaeogem Undaria pinnatifida: PWY-5386-1
Organism: Undaria pinnatifida
3 reactions and 14 genes.

- (R)-S-lactoylglutathione ⇌ methylglyoxal + glutathione in the cytosol. (R)-S-Lactoylglutathione methylglyoxal-lyase (isomerizing), encoded by (UNPIN0952CG0040) or (UNPIN0021CG0180) or (UNPIN0081CG0070) or (UNPIN0033CG0480) or (UNPIN0113CG0270) or (UNPIN0554CG0040) or (UNPIN0448CG0090) or (UNPIN0151CG0010).
- (R)-S-lactoylglutathione + H2O → H+ + glutathione + (R)-lactate in the cytosol. S-(2-Hydroxyacyl)glutathione hydrolase, encoded by (UNPIN0365CG0080) or (UNPIN0001CG0310).
- (R)-lactate + 2 an oxidized c-type cytochrome → pyruvate + 2 a reduced c-type cytochrome + 2 H+ in the cytosol. D-lactate dehydrogenase (cytochrome), encoded by (UNPIN0280CG0030) or (UNPIN0657CG0050) or (UNPIN0384CG0090) or (UNPIN0657CG0120).